Pathway: Nitrogen metabolism - Olivibacter sp. LS-1
KEGG pathway oli00910
Organism: Olivibacter sp. LS-1 (Prokaryotes > Bacteria > Bacteroidota > Olivibacter)
Projected from a reference pathway through KEGG orthologs, so not all of it need apply to this organism.
Class: Metabolism > Energy metabolism

The biological process of the nitrogen cycle is a complex interplay among different microorganisms catalyzing different reactions, where nitrogen is found in various oxidation states ranging from +5 in nitrate to -3 in ammonia. The core nitrogen cycle involves four reduction pathways and two oxidation pathways. Nitrogen fixation is the process of reducing atmospheric molecular nitrogen to ammonia, a biologically useful reduced form incorporated into amino acids and other vital compounds. The ability of fixing atmospheric nitrogen by the nitrogenase enzyme complex is present in restricted prokaryotes (diazotrophs). The other reduction pathways are assimilatory nitrate reduction and dissimilatory nitrate reduction both for conversion to ammonia, and denitrification. Denitrification is a respiration in which nitrate or nitrite is reduced as a terminal electron acceptor under low oxygen or anoxic conditions, producing gaseous nitrogen compounds (N2, NO and N2O) to the atmosphere. The two oxidation pathways are nitrification and anaerobic ammonium oxidation (anammox). Nitrification is the oxidation of ammonia (NH3) with oxygen into nitrite followed by the oxidation of nitrite into nitrate. The first step is performed by ammonia-oxidizing microorganisms (e.g., Nitrosomonas and Nitrosococcus) and the second step by nitrite-oxidizing microorganisms (e.g., Nitrobacter). Anammox is a biochemical process of oxidizing ammonium (NH4+) into dinitrogen gas (N2) using nitrite as an electron acceptor. It occurs in the anammoxosome, a membrane bound compartment inside the cytoplasm, of anammox bacteria (e.g., Planctomycetes).

Assimilatory nitrate reduction, nitrate => ammonia (module M00531, partly present):
(1) Nitrate => Nitrite. Nitrite + H2O + 2 Oxidized ferredoxin <=> Nitrate + 2 Reduced ferredoxin (R00791, EC 1.7.7.2). Catalysed by ferredoxin-nitrate reductase: FKG96_16000. Alternatively: Nitrite + Acceptor + H2O <=> Nitrate + Reduced acceptor (R00798, EC 1.7.99.-). Catalysed by assimilatory nitrate reductase catalytic subunit: FKG96_10860.
(2) Nitrite => Ammonia. Ammonia + 3 NAD+ + 2 H2O <=> Nitrite + 3 NADH + 3 H+ (R00787, EC 1.7.1.15). Catalysed by nitrite reductase (NADH) large subunit: nirB (FKG96_15975); nitrite reductase (NADH) small subunit: nirD (FKG96_15970).

Further reactions:
- Ammonia => L-Glutamine. ATP + L-Glutamate + Ammonia <=> ADP + Orthophosphate + L-Glutamine (R00253, EC 6.3.1.2). Catalysed by glutamine synthetase: FKG96_00165, FKG96_17070.
- L-Glutamate <=> Ammonia. L-Glutamate + NAD+ + H2O <=> 2-Oxoglutarate + Ammonia + NADH + H+ (R00243, EC 1.4.1.3). Catalysed by glutamate dehydrogenase (NAD(P)+): FKG96_12720.
- L-Glutamate <=> Ammonia. L-Glutamate + NADP+ + H2O <=> 2-Oxoglutarate + Ammonia + NADPH + H+ (R00248, EC 1.4.1.13, 1.4.1.3, 1.4.1.4). Catalysed by glutamate dehydrogenase (NAD(P)+): FKG96_12720; glutamate dehydrogenase (NADP+): FKG96_14920; glutamate synthase (NADPH) large chain: gltB (FKG96_13730); glutamate synthase (NADPH) small chain: FKG96_13735.
- L-Glutamine => L-Glutamate. 2 L-Glutamate + NADP+ <=> L-Glutamine + 2-Oxoglutarate + NADPH + H+ (R00114, EC 1.4.1.13). Catalysed by glutamate synthase (NADPH) large chain: gltB; glutamate synthase (NADPH) small chain: FKG96_13735.
- CO2 => HCO3-. HCO3- + H+ <=> CO2 + H2O (R10092, EC 4.2.1.1). Catalysed by carbonic anhydrase: FKG96_07550, FKG96_17010.
- 2-Nitropropane => Nitrite. Ethylnitronate + Oxygen + Reduced FMN <=> Acetaldehyde + Nitrite + FMN + H2O (R00025, EC 1.13.12.16). Catalysed by nitronate monooxygenase: FKG96_01510, FKG96_01725.

Other genes on the map:
- FKG96_15995: MFS transporter [K02575]

Compounds on the reference map, across all species:
Oxygen; CO2; Ammonia; L-Glutamate; Formate; L-Glutamine; Nitrite; Carbamoyl phosphate; Hydroxylamine; Nitrate; HCO3-; Formamide; Nitric oxide; Nitrogen; Nitrile; Nitrous oxide; Cyanate; Carbamate; Hydrazine; Nitroalkane

Related pathways:
- Arginine biosynthesis; Alanine, aspartate and glutamate metabolism; Cyanoamino acid metabolism; Glyoxylate and dicarboxylate metabolism; Methane metabolism; Other carbon fixation pathways
